# Multi-process regulation > circadian clock system

Organism: Solanum lycopersicum
Source: MapMan bin assignment (PLAZA 5.0)

Multi-process regulation > circadian clock system > core oscillator protein (LHY/CCA1) (1):
- LOC101261662 (protein LATE ELONGATED HYPOCOTYL)

Multi-process regulation > circadian clock system > transcriptional CCA1 coregulator (CSU4) (1):
Solyc03g111330.4

Multi-process regulation > circadian clock system > evening oscillator protein (TOC1) (2):
LOC101259425, Solyc06g069690.4

Multi-process regulation > circadian clock system > time-of-day-dependent expressed repressor (PRR) (4):
LOC101262866, LOC101250283, LOC101249224, Solyc04g049670.4

Multi-process regulation > circadian clock system > morning element regulation (6):
LOC101245795, LOC101260134, Solyc02g094290.1, TCP14, TCP15, LOC100736459

Multi-process regulation > circadian clock system > evening element regulation (17):
- LOC101264785 (protein EARLY FLOWERING 4-like)
- PCL1 (transcription factor PCL1)
- ARS1 (R1-MYB type transcription factor ARS1)
- Solyc06g005680.4
- LOC101259846 (protein REVEILLE 6)
- LOC100316888 (ELF4-like protein)
- LOC101256688 (protein ELF4-LIKE 3)
- Solyc06g062480.4
- Solyc04g009050.4
- LOC101267898 (protein EARLY FLOWERING 4)
- Solyc06g076960.2
- LOC101268174 (protein EARLY FLOWERING 3)
- LOC101245619 (protein EARLY FLOWERING 3-like)
- LNK1 (protein LNK1)
- LOC101267430 (protein EARLY FLOWERING 3)
- Solyc06g051680.1
- LOC101253545 (protein REVEILLE 8)

Multi-process regulation > circadian clock system > circadian clock regulator (TIC) (1):
- LOC101257597 (protein TIME FOR COFFEE)

Multi-process regulation > circadian clock system > circadian clock regulator (FIO1) (1):
- Solyc01g098460.4

Multi-process regulation > circadian clock system > light-dependent circadian clock regulator (XCT) (1):
LOC101244814

Identifier: 27.1
Parent bin: Multi-process regulation
Child terms with annotated genes: Multi-process regulation > circadian clock system > core oscillator protein (LHY/CCA1) (1); Multi-process regulation > circadian clock system > transcriptional CCA1 coregulator (CSU4) (1); Multi-process regulation > circadian clock system > evening oscillator protein (TOC1) (2); Multi-process regulation > circadian clock system > time-of-day-dependent expressed repressor (PRR) (4); Multi-process regulation > circadian clock system > morning element regulation (6); Multi-process regulation > circadian clock system > evening element regulation (17); Multi-process regulation > circadian clock system > circadian clock regulator (TIC) (1); Multi-process regulation > circadian clock system > circadian clock regulator (FIO1) (1); Multi-process regulation > circadian clock system > light-dependent circadian clock regulator (XCT) (1)
